Drug metabolism - other enzymes - Cyanistes caeruleus (blue tit)
KEGG pathway ccae00983
Organism: Cyanistes caeruleus (blue tit) (Eukaryotes > Animals > Birds > Passeriformes)
Derived from the reference map by orthology, which does not show that the pathway is active here.
Class: Metabolism > Xenobiotics biodegradation and metabolism

## Reactions
* Capecitabine (JAN/USP/INN) => 5'-Deoxy-5-fluorocytidine. Capecitabine + H2O <=> 5'-Deoxy-5-fluorocytidine + 1-Pentanol + CO2 (R08220, EC 3.1.1.1). Catalysed by carboxylesterase 1: 111934718; carboxylesterase 2: CES2 (111934790).
* 5'-Deoxy-5-fluorocytidine => Doxifluridine (JP19/INN). 5'-Deoxy-5-fluorocytidine + H2O <=> 5'-Deoxy-5-fluorouridine + Ammonia (R08221, EC 3.5.4.5). Catalysed by cytidine deaminase: CDA (111938523).
* Fluorouracil (JP19/USP/INN) => 5,6-Dihydro-5-fluorouracil. 5-FU + NADPH + H+ <=> 5,6-Dihydro-5-fluorouracil + NADP+ (R08226, EC 1.3.1.2). Catalysed by dihydropyrimidine dehydrogenase (NADP+): DPYD (111932636).
* 5,6-Dihydro-5-fluorouracil => alpha-Fluoro-beta-ureidopropionic acid. 5,6-Dihydro-5-fluorouracil + H2O <=> alpha-Fluoro-beta-ureidopropionic acid (R08227, EC 3.5.2.2). Catalysed by dihydropyrimidinase: DPYS (111924477).
* alpha-Fluoro-beta-ureidopropionic acid => alpha-Fluoro-beta-alanine. alpha-Fluoro-beta-ureidopropionic acid + H2O <=> alpha-Fluoro-beta-alanine + CO2 + Ammonia (R08228, EC 3.5.1.6). Catalysed by beta-ureidopropionase: UPB1 (111936634).
* Fluorouracil (JP19/USP/INN) <=> 5-Fluorouridine. 5-FU + alpha-D-Ribose 1-phosphate <=> 5-Fluorouridine + Orthophosphate (R08229, EC 2.4.2.3). Catalysed by uridine phosphorylase: UPP2 (111932403), UPP1 (111925388).
* 5-Fluorouridine => 5-Fluorouridine monophosphate. 5-Fluorouridine + ATP <=> 5-Fluorouridine monophosphate + ADP (R08232, EC 2.7.1.48). Catalysed by uridine kinase: UCK2 (111932491), 111927459, UCKL1 (111938110), UCK1 (111922378).
* 5-Fluorouridine monophosphate => 5-Fluorouridine diphosphate. ATP + 5-Fluorouridine monophosphate <=> ADP + 5-Fluorouridine diphosphate (R11891, EC 2.7.4.14). Catalysed by UMP-CMP kinase: CMPK1 (111933079).
* 5-Fluorouridine diphosphate => 5-Fluorodeoxyuridine diphosphate. 5-Fluorodeoxyuridine diphosphate + Thioredoxin disulfide + H2O <=> 5-Fluorouridine diphosphate + Thioredoxin (R11893, EC 1.17.4.1). Catalysed by ribonucleoside-diphosphate reductase subunit M1: RRM1 (111943781); ribonucleoside-diphosphate reductase subunit M2: RRM2B (111924489), RRM2 (111926052).
* 5-Fluorodeoxyuridine diphosphate => 5-Fluorodeoxyuridine triphosphate. ATP + 5-Fluorodeoxyuridine diphosphate <=> ADP + 5-Fluorodeoxyuridine triphosphate (R11895, EC 2.7.4.6). Catalysed by nucleoside-diphosphate kinase: NME7 (111945342), NME6 (111923207), NME2 (111937560), NME3 (111935863), 111922165, 111944287, 111937368.
* 5-Fluorodeoxyuridine triphosphate => 5-Fluorodeoxyuridine monophosphate. 5-Fluorodeoxyuridine triphosphate + H2O <=> 5-Fluorodeoxyuridine monophosphate + Diphosphate (R11896, EC 3.6.1.23). Catalysed by dUTP diphosphatase: DUT (111934115).
* 5-Fluorodeoxyuridine monophosphate => 5-Fluorodeoxyuridine diphosphate. ATP + 5-Fluorodeoxyuridine monophosphate <=> ADP + 5-Fluorodeoxyuridine diphosphate (R11892, EC 2.7.4.14). Catalysed by UMP-CMP kinase: CMPK1.
* 5-Fluorouridine diphosphate => 5-Fluorouridine triphosphate. ATP + 5-Fluorouridine diphosphate <=> ADP + 5-Fluorouridine triphosphate (R11894, EC 2.7.4.6). Catalysed by nucleoside-diphosphate kinase: NME7, NME6, NME2, NME3, 111922165, 111944287, 111937368.
* Floxuridine (USP/INN) => 5-Fluorodeoxyuridine monophosphate. 5-Fluorodeoxyuridine + ATP <=> 5-Fluorodeoxyuridine monophosphate + ADP (R08233, EC 2.7.1.21). Catalysed by thymidine kinase: TK1 (111937484), TK2 (111934814).
* Fluorouracil (JP19/USP/INN) => 5-Fluorouridine monophosphate. 5-FU + 5-Phospho-alpha-D-ribose 1-diphosphate <=> 5-Fluorouridine monophosphate + Diphosphate (R08231, EC 2.4.2.10). Catalysed by uridine monophosphate synthetase: UMPS (111931757).
* Mercaptopurine (INN) => 6-Thiourate. 6-Mercaptopurine + 2 H2O + 2 Oxygen <=> 6-Thiourate + 2 Hydrogen peroxide (R08235, EC 1.17.3.2). Catalysed by xanthine dehydrogenase/oxidase: XDH (111926289).
* Mercaptopurine (INN) => 6-Methylmercaptopurine. 6-Mercaptopurine + S-Adenosyl-L-methionine <=> 6-Methylmercaptopurine + S-Adenosyl-L-homocysteine (R08236, EC 2.1.1.67). Catalysed by thiopurine S-methyltransferase: TPMT (111923751).
* 6-Methylmercaptopurine => 6-Methylthiopurine 5'-monophosphate ribonucleotide. 6-Methylmercaptopurine + 5-Phospho-alpha-D-ribose 1-diphosphate <=> 6-Methylthiopurine 5'-monophosphate ribonucleotide + Diphosphate (R08238, EC 2.4.2.8). Catalysed by hypoxanthine phosphoribosyltransferase: HPRT1 (111928740), 111922220, 111922339.
* Mercaptopurine (INN) => 6-Thioinosine-5'-monophosphate. 6-Mercaptopurine + 5-Phospho-alpha-D-ribose 1-diphosphate <=> 6-Thioinosine-5'-monophosphate + Diphosphate (R08237, EC 2.4.2.8). Catalysed by hypoxanthine phosphoribosyltransferase: HPRT1, 111922220, 111922339.
* 6-Thioinosine-5'-monophosphate => 6-Methylthiopurine 5'-monophosphate ribonucleotide. 6-Thioinosine-5'-monophosphate + S-Adenosyl-L-methionine <=> 6-Methylthiopurine 5'-monophosphate ribonucleotide + S-Adenosyl-L-homocysteine (R08239, EC 2.1.1.67). Catalysed by thiopurine S-methyltransferase: TPMT.
* 6-Thioinosine-5'-monophosphate => 6-Thioxanthine 5'-monophosphate. 6-Thioinosine-5'-monophosphate + NAD+ + H2O <=> 6-Thioxanthine 5'-monophosphate + NADH + H+ (R08240, EC 1.1.1.205). Catalysed by IMP dehydrogenase: IMPDH2 (111935025).
* 6-Thioxanthine 5'-monophosphate => 6-Thioguanosine monophosphate. 6-Thioxanthine 5'-monophosphate + ATP + L-Glutamine + H2O <=> 6-Thioguanosine monophosphate + AMP + Diphosphate + L-Glutamate (R08244, EC 6.3.5.2). Catalysed by GMP synthase (glutamine-hydrolysing): GMPS (111933584).
* 6-Thioguanosine monophosphate => 6-Methylthioguanosine monophosphate. 6-Thioguanosine monophosphate + S-Adenosyl-L-methionine <=> 6-Methylthioguanosine monophosphate + S-Adenosyl-L-homocysteine (R08246, EC 2.1.1.67). Catalysed by thiopurine S-methyltransferase: TPMT.
* 6-Mercaptopurine ribonucleoside triphosphate => 6-Thioinosine-5'-monophosphate. 6-Mercaptopurine ribonucleoside triphosphate + H2O <=> 6-Thioinosine-5'-monophosphate + Diphosphate (R08243, EC 3.6.1.66). Catalysed by XTP/dITP diphosphohydrolase: ITPA (111932664).
* Tioguanine (INN) => 6-Thioguanosine monophosphate. Thioguanine + 5-Phospho-alpha-D-ribose 1-diphosphate <=> 6-Thioguanosine monophosphate + Diphosphate (R08245, EC 2.4.2.8). Catalysed by hypoxanthine phosphoribosyltransferase: HPRT1, 111922220, 111922339.
* Isoniazid (JP19/USP/INN) => N-Acetylisoniazid. Acetyl-CoA + Isoniazid <=> CoA + N-Acetylisoniazid (R08248, EC 2.3.1.5). Catalysed by arylamine N-acetyltransferase: NAT1 (111934448), 111934450, 111934451.
* N-Acetylisoniazid => Isonicotinic acid + Acetylhydrazine. N-Acetylisoniazid + H2O <=> Acetylhydrazine + Isonicotinic acid (R08249, EC 3.1.1.1). Catalysed by carboxylesterase 1: 111934718.
* Acetylhydrazine => N,N'-Diacetylhydrazine. Acetyl-CoA + Acetylhydrazine <=> CoA + N,N'-Diacetylhydrazine (R08250, EC 2.3.1.5). Catalysed by arylamine N-acetyltransferase: NAT1, 111934450, 111934451.
* Hydrazine => Acetylhydrazine. Acetyl-CoA + Hydrazine <=> CoA + Acetylhydrazine (R11902, EC 2.3.1.5). Catalysed by arylamine N-acetyltransferase: NAT1, 111934450, 111934451.
* Hepatotoxins => R-S-Glutathione. Hepatotoxins + Glutathione <=> R-S-Glutathione (R11905, EC 2.5.1.18). Catalysed by glutathione S-transferase: GSTO1 (111931289), 111925886, 111925887, 111925888, 111925889, 111936644, GSTT2B (111936648), MGST1 (111928256), 111926034, MGST3 (111932631), 111944430, 111943459, 111939714.
* Isoniazid (JP19/USP/INN) => Hydrazine + Isonicotinic acid. Isoniazid + H2O <=> Isonicotinic acid + Hydrazine (R08251, EC 3.1.1.1). Catalysed by carboxylesterase 1: 111934718.
* Irinotecan (INN) => SN-38. Irinotecan + H2O <=> SN-38 + 1,4'-Bipiperidine-1'-carboxylic acid (R08255, EC 3.1.1.1). Catalysed by carboxylesterase 1: 111934718; carboxylesterase 2: CES2.
* SN-38 => SN38 glucuronide. SN-38 + UDP-glucuronate <=> SN38 glucuronide + UDP (R08259, EC 2.4.1.17). Catalysed by glucuronosyltransferase: 111931684, 111931843, 111931844, 111927793, 111942483, 111945937.
* SN38 glucuronide => SN-38. SN38 glucuronide + H2O <=> SN-38 + D-Glucuronate (R08260, EC 3.2.1.31). Catalysed by beta-glucuronidase: GUSB (111937727).
* NPC => SN-38. NPC + H2O <=> SN-38 + 4-Amino-1-piperidinecarboxylic acid (R08258, EC 3.1.1.1). Catalysed by carboxylesterase 1: 111934718; carboxylesterase 2: CES2.
